Hedgehog signaling pathway - fly - Saimiri boliviensis boliviensis (Bolivian squirrel monkey)
KEGG pathway sbq04341
Organism: Saimiri boliviensis boliviensis (Bolivian squirrel monkey) (Eukaryotes > Animals > Mammals > Primates)
Genes are placed on KEGG's reference pathway by orthology. The organism may not use every step.
Class: Environmental Information Processing > Signal transduction

Interactions and regulation (reference wiring, genes placed by orthology):
Key: -> activation, -| inhibition, => induced expression, =| repressed expression, --- binding, -+- dissociation, ..> indirect effect, -/- lost interaction, ... state change.
PTCH1 -| SMO
SMURF1/SMURF2 -> PTCH1
STK36 -| SUFU
GRK6/GRK5/GRK4 -> SMO (phosphorylation)
PRKACA group (PRKACA, PRKACG, PRKACB, 101034152 [PKA]) -> SMO (phosphorylation)
CSNK1A1L group (CSNK1A1L, CSNK1A1, CSNK1G3, CSNK1G1, CSNK1G2, CSNK1E) -> SMO (phosphorylation)

Genes:
GSK3B (101051107): glycogen synthase kinase-3 beta isoform X2 [K03083; EC 2.7.11.26]
SKP1 (101030146): S-phase kinase-associated protein 1 [K03094]
CUL1 (101051291): cullin-1 [K03347]
BTRC (101035000): F-box/WD repeat-containing protein 1A [K03362]
FBXW11 (101044866): F-box/WD repeat-containing protein 11 isoform X6 [K03362]
RBX1 (101031903): E3 ubiquitin-protein ligase RBX1 [K03868; EC 2.3.2.32]
CUL3 (101037031): cullin 3 [K03869]
101034152: cAMP-dependent protein kinase catalytic subunit gamma-like [K04345; EC 2.7.11.11]
PRKACA (101036705): cAMP-dependent protein kinase catalytic subunit alpha isoform X1 [K04345; EC 2.7.11.11]
PRKACG (101043989): cAMP-dependent protein kinase catalytic subunit gamma isoform X1 [K04345; EC 2.7.11.11]
PRKACB (101047300): cAMP-dependent protein kinase catalytic subunit beta isoform X1 [K04345; EC 2.7.11.11]
BMP4 (101038031): bone morphogenetic protein 4 [K04662]
SMURF1 (101039306): E3 ubiquitin-protein ligase SMURF1 [K04678; EC 2.3.2.26]
SMURF2 (101045857): E3 ubiquitin-protein ligase SMURF2 [K04678; EC 2.3.2.26]
PTCH1 (101048276): protein patched homolog 1 [K06225]
SMO (101028873): smoothened homolog [K06226]
STK36 (101029863): serine/threonine-protein kinase 36 [K06228; EC 2.7.11.1]
SUFU (101051448): suppressor of fused homolog isoform X1 [K06229]
GRK6 (101030769): G protein-coupled receptor kinase 6 isoform X1 [K08291; EC 2.7.11.16]
GRK5 (101037649): G protein-coupled receptor kinase 5 [K08291; EC 2.7.11.16]
GRK4 (101054298): G protein-coupled receptor kinase 4 [K08291; EC 2.7.11.16]
CSNK1A1L (101036015): casein kinase I isoform alpha-like [K08957; EC 2.7.11.1]
CSNK1A1 (101037076): casein kinase I isoform alpha isoform X1 [K08957; EC 2.7.11.1]
CSNK1G3 (101030358): casein kinase I isoform gamma-3 isoform X6 [K08958; EC 2.7.11.1]
CSNK1G1 (101041076): casein kinase I isoform gamma-1 isoform X3 [K08958; EC 2.7.11.1]
CSNK1G2 (101053630): casein kinase I isoform gamma-2 [K08958; EC 2.7.11.1]
CSNK1E (101049915): casein kinase I isoform epsilon isoform X1 [K08960; EC 2.7.11.1]
EN2 (101033660): homeobox protein engrailed-2 [K09319]
SPOPL (101040411): speckle-type POZ protein [K10523]
SPOP (101048008): speckle-type POZ protein [K10523]
HHAT (101034531): protein-cysteine N-palmitoyltransferase HHAT [K24678; EC 2.3.1.-]
DISP1 (101037815): protein dispatched 1 [K24680]
